MapMan bin: Protein biosynthesis > ribosome biogenesis > rRNA biosynthesis > post-transcriptional rRNA modification > methylation > rRNA adenosine dimethylase (PFC)
Species: Oropetium thomaeum
Database: MapMan bin assignment (PLAZA 5.0)
Identifier: 17.1.1.2.1.3
Parent bin: Protein biosynthesis > ribosome biogenesis > rRNA biosynthesis > post-transcriptional rRNA modification > methylation

Genes assigned to this bin (1):
- Ot_Chr1_g14209
